Phvul.002G328700 targets
Phaseolus vulgaris, PlantRegMap

Method: promoter scan with the factor's binding motif, no further support

Genes with the motif in their promoter (597):
Phvul.001G010000, Phvul.001G010300, Phvul.001G015100, Phvul.001G015200, Phvul.001G031700, Phvul.001G041400, Phvul.001G041600, Phvul.001G052200, Phvul.001G056300, Phvul.001G067100, Phvul.001G071900, Phvul.001G074500, Phvul.001G077300, Phvul.001G083900, Phvul.001G100000, Phvul.001G101200, Phvul.001G101800, Phvul.001G102000, Phvul.001G108400, Phvul.001G117400, Phvul.001G119500, Phvul.001G122700, Phvul.001G123700, Phvul.001G125500, Phvul.001G129600,
Phvul.001G130200, Phvul.001G140900, Phvul.001G156400, Phvul.001G159700, Phvul.001G160000, Phvul.001G160100, Phvul.001G162700, Phvul.001G164900, Phvul.001G169500, Phvul.001G177000, Phvul.001G186200, Phvul.001G187300, Phvul.001G187700, Phvul.001G196300, Phvul.001G197600, Phvul.001G202900, Phvul.001G211100, Phvul.001G212700, Phvul.001G215600, Phvul.001G219000, Phvul.001G219500, Phvul.001G220500, Phvul.001G220600, Phvul.001G226200, Phvul.001G228500,
Phvul.001G229200, Phvul.001G236000, Phvul.001G244000, Phvul.001G246900, Phvul.001G247200, Phvul.001G252100, Phvul.001G253100, Phvul.001G253700, Phvul.001G258800, Phvul.001G261500, Phvul.001G262400, Phvul.001G264100, Phvul.001G268700, Phvul.002G006500, Phvul.002G011100, Phvul.002G014100, Phvul.002G017800, Phvul.002G021000, Phvul.002G027100, Phvul.002G028800, Phvul.002G029000, Phvul.002G030500, Phvul.002G042300, Phvul.002G042900, Phvul.002G044500,
Phvul.002G046500, Phvul.002G046800, Phvul.002G058300, Phvul.002G059700, Phvul.002G071000, Phvul.002G072400, Phvul.002G076400, Phvul.002G086300, Phvul.002G088000, Phvul.002G099600, Phvul.002G102200, Phvul.002G103700, Phvul.002G114700, Phvul.002G128500, Phvul.002G132400, Phvul.002G133300, Phvul.002G135100, Phvul.002G142900, Phvul.002G143600, Phvul.002G144100, Phvul.002G144800, Phvul.002G144900, Phvul.002G151200, Phvul.002G164200, Phvul.002G187700,
Phvul.002G188800, Phvul.002G189700, Phvul.002G195100, Phvul.002G195200, Phvul.002G200600, Phvul.002G201300, Phvul.002G204000, Phvul.002G205200, Phvul.002G210100, Phvul.002G223200, Phvul.002G227700, Phvul.002G251400, Phvul.002G255000, Phvul.002G264800, Phvul.002G265200, Phvul.002G281600, Phvul.002G288100, Phvul.002G292900, Phvul.002G294900, Phvul.002G302900, Phvul.002G304600, Phvul.002G306600, Phvul.002G315700, Phvul.002G320900, Phvul.002G331000,
Phvul.002G333400, Phvul.003G006400, Phvul.003G011700, Phvul.003G012800, Phvul.003G013100, Phvul.003G017000, Phvul.003G026700, Phvul.003G031500, Phvul.003G032400, Phvul.003G036900, Phvul.003G038600, Phvul.003G039800, Phvul.003G047700, Phvul.003G059300, Phvul.003G060500, Phvul.003G060600, Phvul.003G077200, Phvul.003G079000, Phvul.003G080200, Phvul.003G083100, Phvul.003G084500, Phvul.003G085300, Phvul.003G110500, Phvul.003G110800, Phvul.003G122500,
Phvul.003G132800, Phvul.003G143700, Phvul.003G150700, Phvul.003G152800, Phvul.003G153300, Phvul.003G157100, Phvul.003G158700, Phvul.003G161700, Phvul.003G164600, Phvul.003G177700, Phvul.003G184200, Phvul.003G186700, Phvul.003G198700, Phvul.003G210700, Phvul.003G211000, Phvul.003G214700, Phvul.003G215500, Phvul.003G216700, Phvul.003G216900, Phvul.003G218400, Phvul.003G236600, Phvul.003G239500, Phvul.003G247000, Phvul.003G247200, Phvul.003G249200,
Phvul.003G252200, Phvul.003G253200, Phvul.003G253900, Phvul.003G264700, Phvul.003G267700, Phvul.003G269800, Phvul.003G283900, Phvul.003G289200, Phvul.003G296000, Phvul.003G297100, Phvul.004G001100, Phvul.004G033100, Phvul.004G038800, Phvul.004G047900, Phvul.004G048500, Phvul.004G065800, Phvul.004G077400, Phvul.004G089400, Phvul.004G101900, Phvul.004G119200, Phvul.004G119300, Phvul.004G119900, Phvul.004G122600, Phvul.004G125400, Phvul.004G128700,
Phvul.004G129800, Phvul.004G133500, Phvul.004G135100, Phvul.004G149300, Phvul.004G149400, Phvul.004G150300, Phvul.004G150400, Phvul.004G154400, Phvul.004G158100, Phvul.004G158200, Phvul.004G158300, Phvul.004G168800, Phvul.004G169000, Phvul.004G171100, Phvul.004G172300, Phvul.004G174900, Phvul.004G176000, Phvul.005G002100, Phvul.005G008300, Phvul.005G012200, Phvul.005G013500, Phvul.005G014400, Phvul.005G016500, Phvul.005G019900, Phvul.005G020000,
Phvul.005G024100, Phvul.005G035000, Phvul.005G035200, Phvul.005G038100, Phvul.005G038300, Phvul.005G038400, Phvul.005G038500, Phvul.005G049000, Phvul.005G052000, Phvul.005G053800, Phvul.005G055100, Phvul.005G080300, Phvul.005G084400, Phvul.005G084800, Phvul.005G086800, Phvul.005G098600, Phvul.005G099700, Phvul.005G101200, Phvul.005G109600, Phvul.005G110600, Phvul.005G113200, Phvul.005G113800, Phvul.005G115500, Phvul.005G117100, Phvul.005G118900,
Phvul.005G119000, Phvul.005G123400, Phvul.005G125000, Phvul.005G125100, Phvul.005G137300, Phvul.005G138300, Phvul.005G146400, Phvul.005G156400, Phvul.005G162300, Phvul.005G180600, Phvul.005G185200, Phvul.006G001300, Phvul.006G002300, Phvul.006G011000, Phvul.006G014900, Phvul.006G015300, Phvul.006G017700, Phvul.006G020900, Phvul.006G023700, Phvul.006G025000, Phvul.006G025400, Phvul.006G032800, Phvul.006G048700, Phvul.006G050900, Phvul.006G058400,
Phvul.006G059400, Phvul.006G062900, Phvul.006G067200, Phvul.006G070900, Phvul.006G074300, Phvul.006G078500, Phvul.006G079200, Phvul.006G080300, Phvul.006G084500, Phvul.006G086200, Phvul.006G091300, Phvul.006G096100, Phvul.006G099900, Phvul.006G116800, Phvul.006G117000, Phvul.006G119500, Phvul.006G123200, Phvul.006G129800, Phvul.006G138000, Phvul.006G139800, Phvul.006G144400, Phvul.006G149300, Phvul.006G154400, Phvul.006G155100, Phvul.006G161000,
Phvul.006G167000, Phvul.006G168400, Phvul.006G172100, Phvul.006G173000, Phvul.006G178400, Phvul.006G184100, Phvul.006G185600, Phvul.006G190100, Phvul.006G190900, Phvul.006G202000, Phvul.006G203900, Phvul.006G207500, Phvul.006G210000, Phvul.006G215500, Phvul.006G219200, Phvul.007G001700, Phvul.007G003400, Phvul.007G005400, Phvul.007G006500, Phvul.007G010400, Phvul.007G014600, Phvul.007G018900, Phvul.007G020200, Phvul.007G020700, Phvul.007G037100,
Phvul.007G039500, Phvul.007G066600, Phvul.007G071000, Phvul.007G078400, Phvul.007G087700, Phvul.007G092700, Phvul.007G102000, Phvul.007G102300, Phvul.007G105300, Phvul.007G111700, Phvul.007G121500, Phvul.007G126500, Phvul.007G129500, Phvul.007G138700, Phvul.007G159000, Phvul.007G160000, Phvul.007G167800, Phvul.007G168500, Phvul.007G170000, Phvul.007G172900, Phvul.007G173200, Phvul.007G174500, Phvul.007G174800, Phvul.007G176900, Phvul.007G181300,
Phvul.007G184900, Phvul.007G191600, Phvul.007G200700, Phvul.007G205800, Phvul.007G213800, Phvul.007G218100, Phvul.007G222100, Phvul.007G222200, Phvul.007G224500, Phvul.007G231800, Phvul.007G234100, Phvul.007G236800, Phvul.007G243300, Phvul.007G247500, Phvul.007G247600, Phvul.007G249700, Phvul.007G251800, Phvul.007G258700, Phvul.007G262500, Phvul.007G266700, Phvul.007G268300, Phvul.007G269600, Phvul.007G271200, Phvul.007G273300, Phvul.007G279300,
Phvul.007G279800, Phvul.007G279900, Phvul.007G280200, Phvul.007G280600, Phvul.008G010100, Phvul.008G011400, Phvul.008G021900, Phvul.008G025900, Phvul.008G031200, Phvul.008G033400, Phvul.008G034200, Phvul.008G041900, Phvul.008G045200, Phvul.008G052100, Phvul.008G062600, Phvul.008G066000, Phvul.008G069300, Phvul.008G069600, Phvul.008G074500, Phvul.008G089400, Phvul.008G090500, Phvul.008G092100, Phvul.008G092400, Phvul.008G096700, Phvul.008G110500,
Phvul.008G111100, Phvul.008G115000, Phvul.008G121000, Phvul.008G123900, Phvul.008G126900, Phvul.008G127200, Phvul.008G127500, Phvul.008G127800, Phvul.008G143600, Phvul.008G146800, Phvul.008G146900, Phvul.008G150200, Phvul.008G153400, Phvul.008G156900, Phvul.008G159200, Phvul.008G164100, Phvul.008G167300, Phvul.008G168200, Phvul.008G172500, Phvul.008G175900, Phvul.008G176000, Phvul.008G181900, Phvul.008G192000, Phvul.008G193900, Phvul.008G196800,
Phvul.008G201000, Phvul.008G201800, Phvul.008G210600, Phvul.008G212500, Phvul.008G219800, Phvul.008G220900, Phvul.008G229600, Phvul.008G243400, Phvul.008G245400, Phvul.008G253200, Phvul.008G254000, Phvul.008G261700, Phvul.008G262500, Phvul.008G268100, Phvul.008G269600, Phvul.008G273400, Phvul.008G279700, Phvul.008G280200, Phvul.008G280300, Phvul.008G283100, Phvul.008G284800, Phvul.008G286400, Phvul.008G287700, Phvul.009G002500, Phvul.009G002600,
Phvul.009G004800, Phvul.009G007500, Phvul.009G011000, Phvul.009G014800, Phvul.009G015200, Phvul.009G017800, Phvul.009G019500, Phvul.009G020700, Phvul.009G025700, Phvul.009G027700, Phvul.009G042600, Phvul.009G044100, Phvul.009G045300, Phvul.009G050200, Phvul.009G051100, Phvul.009G052000, Phvul.009G056400, Phvul.009G065500, Phvul.009G077900, Phvul.009G082200, Phvul.009G083300, Phvul.009G084600, Phvul.009G095600, Phvul.009G102300, Phvul.009G106600,
Phvul.009G107600, Phvul.009G111100, Phvul.009G114600, Phvul.009G119300, Phvul.009G127200, Phvul.009G129700, Phvul.009G131200, Phvul.009G135400, Phvul.009G142900, Phvul.009G167800, Phvul.009G173100, Phvul.009G173300, Phvul.009G173800, Phvul.009G180900, Phvul.009G183000, Phvul.009G183100, Phvul.009G185600, Phvul.009G189900, Phvul.009G190800, Phvul.009G196700, Phvul.009G200600, Phvul.009G203800, Phvul.009G221800, Phvul.009G222800, Phvul.009G229100,
Phvul.009G234500, Phvul.009G234600, Phvul.009G236800, Phvul.009G240100, Phvul.009G249600, Phvul.009G262500, Phvul.010G001600, Phvul.010G004600, Phvul.010G008600, Phvul.010G011800, Phvul.010G012500, Phvul.010G012800, Phvul.010G019000, Phvul.010G020700, Phvul.010G032000, Phvul.010G035000, Phvul.010G040900, Phvul.010G043100, Phvul.010G049000, Phvul.010G049600, Phvul.010G050600, Phvul.010G056700, Phvul.010G064200, Phvul.010G065500, Phvul.010G070600,
Phvul.010G076600, Phvul.010G082500, Phvul.010G103700, Phvul.010G103800, Phvul.010G131400, Phvul.010G149200, Phvul.010G153500, Phvul.010G160900, Phvul.010G161700, Phvul.011G000100, Phvul.011G003400, Phvul.011G004800, Phvul.011G008000, Phvul.011G009000, Phvul.011G021600, Phvul.011G024200, Phvul.011G028300, Phvul.011G029600, Phvul.011G038200, Phvul.011G040500, Phvul.011G057400, Phvul.011G059300, Phvul.011G060800, Phvul.011G061800, Phvul.011G064200,
Phvul.011G067200, Phvul.011G067700, Phvul.011G068100, Phvul.011G069600, Phvul.011G074900, Phvul.011G076200, Phvul.011G078900, Phvul.011G081700, Phvul.011G087400, Phvul.011G089700, Phvul.011G090500, Phvul.011G098700, Phvul.011G101600, Phvul.011G103100, Phvul.011G107000, Phvul.011G121100, Phvul.011G125500, Phvul.011G128600, Phvul.011G129100, Phvul.011G129400, Phvul.011G135800, Phvul.011G141600, Phvul.011G143200, Phvul.011G147200, Phvul.011G147500,
Phvul.011G147600, Phvul.011G147700, Phvul.011G147900, Phvul.011G172400, Phvul.011G180100, Phvul.011G181400, Phvul.011G182700, Phvul.011G182800, Phvul.011G185600, Phvul.011G186400, Phvul.011G194700, Phvul.011G195700, Phvul.011G201300, Phvul.011G202800, Phvul.011G213100, Phvul.011G215300, Phvul.L002500, Phvul.L003600, Phvul.L005400, Phvul.L005700, Phvul.L008200, Phvul.L009900
